Organism: Anopheles epiroticus. Proteins placed by automatic annotation (unreviewed entries).

Sub-pathway: CTP from cytidine
Step 1 of 3: uridine/cytidine kinase (EC 2.7.1.48). Genes: AEPI003323 (A0A182P8R9), AEPI003847 (A0A182PA93)
  cytidine + ATP = CMP + ADP + H(+) [RHEA:24674]
  uridine + ATP = UMP + ADP + H(+) [RHEA:16825]

Pathway: CTP biosynthesis via salvage pathway (pyrimidine metabolism) in Anopheles epiroticus.
